# Riboflavin metabolism - Skermanella cutis
KEGG pathway skt00740
Organism: Skermanella cutis (Prokaryotes > Bacteria > Alphaproteobacteria > Skermanella)
Projected from a reference pathway through KEGG orthologs, so not all of it need apply to this organism.
Class: Metabolism > Metabolism of cofactors and vitamins

## Riboflavin biosynthesis, plants and bacteria, GTP => riboflavin/FMN/FAD (module M00125, partly present)
Step 1: GTP => 2,5-Diamino-6-(5-phospho-D-ribosylamino)pyrimidin-4(3H)-one. GTP + 4 H2O <=> Formate + 2,5-Diamino-6-(5-phospho-D-ribosylamino)pyrimidin-4(3H)-one + 2 Orthophosphate (R00425, EC 3.5.4.25). Catalysed by GTP cyclohydrolase II: ribA (IGS68_26200); 3,4-dihydroxy 2-butanone 4-phosphate synthase / GTP cyclohydrolase II: ribB (IGS68_23735).
Step 2: 2,5-Diamino-6-(5-phospho-D-ribosylamino)pyrimidin-4(3H)-one => 5-Amino-6-(5'-phosphoribosylamino)uracil. 2,5-Diamino-6-(5-phospho-D-ribosylamino)pyrimidin-4(3H)-one + H2O <=> 5-Amino-6-(5'-phosphoribosylamino)uracil + Ammonia (R03459, EC 3.5.4.26). Catalysed by diaminohydroxyphosphoribosylaminopyrimidine deaminase / 5-amino-6-(5-phosphoribosylamino)uracil reductase: ribD (IGS68_23750), IGS68_26190.
Step 3: 5-Amino-6-(5'-phosphoribosylamino)uracil => 5-Amino-6-(5'-phospho-D-ribitylamino)uracil. 5-Amino-6-(5'-phospho-D-ribitylamino)uracil + NADP+ <=> 5-Amino-6-(5'-phosphoribosylamino)uracil + NADPH + H+ (R03458, EC 1.1.1.193). Catalysed by diaminohydroxyphosphoribosylaminopyrimidine deaminase / 5-amino-6-(5-phosphoribosylamino)uracil reductase: ribD, IGS68_26190.
Step 4: 5-Amino-6-(5'-phospho-D-ribitylamino)uracil => 5-Amino-6-(1-D-ribitylamino)uracil. Reaction R07280. No gene is listed for this step.
Step 5: New starting compound: D-Ribulose 5-phosphate => L-3,4-Dihydroxybutan-2-one 4-phosphate. D-Ribulose 5-phosphate <=> L-3,4-Dihydroxybutan-2-one 4-phosphate + Formate (R07281, EC 4.1.99.12). Catalysed by 3,4-dihydroxy 2-butanone 4-phosphate synthase / GTP cyclohydrolase II: ribB.
Step 6: 5-Amino-6-(1-D-ribitylamino)uracil + L-3,4-Dihydroxybutan-2-one 4-phosphate => 6,7-Dimethyl-8-(D-ribityl)lumazine. 5-Amino-6-(1-D-ribitylamino)uracil + L-3,4-Dihydroxybutan-2-one 4-phosphate <=> 6,7-Dimethyl-8-(D-ribityl)lumazine + 2 H2O + Orthophosphate (R04457, EC 2.5.1.78). Catalysed by 6,7-dimethyl-8-ribityllumazine synthase: IGS68_23730.
Step 7: 6,7-Dimethyl-8-(D-ribityl)lumazine => Riboflavin. 2 6,7-Dimethyl-8-(D-ribityl)lumazine <=> Riboflavin + 5-Amino-6-(1-D-ribitylamino)uracil (R00066, EC 2.5.1.9). Catalysed by riboflavin synthase: IGS68_23740.
Step 8: Riboflavin => FMN. ATP + Riboflavin <=> ADP + FMN (R00549, EC 2.7.1.26). Catalysed by riboflavin kinase / FMN adenylyltransferase: IGS68_06810.
Step 9: FMN => FAD. ATP + FMN <=> Diphosphate + FAD (R00161, EC 2.7.7.2). Catalysed by riboflavin kinase / FMN adenylyltransferase: IGS68_06810.

## Further reactions
  Reduced FMN => Dimethylbenzimidazole. Reduced FMN + Oxygen <=> Dimethylbenzimidazole + D-Erythrose 4-phosphate + H2O (R09083, EC 1.13.11.79). Catalysed by 5,6-dimethylbenzimidazole synthase: bluB (IGS68_15035).
  Dimethylallyl phosphate + Reduced FMN => Prenylated FMNH2. Dimethylallyl phosphate + Reduced FMN <=> Prenylated FMNH2 + Orthophosphate (R11225, EC 2.5.1.129). Catalysed by flavin prenyltransferase: IGS68_07010.
  Dimethylallyl diphosphate => Dimethylallyl phosphate. Dimethylallyl diphosphate + H2O <=> Dimethylallyl phosphate + Orthophosphate (R12896, EC 3.6.1.-). Catalysed by ADP-ribose diphosphatase: IGS68_12730.
